Organism: Homo sapiens

Components:
- CMTM2 (CKLF-like MARVEL transmembrane domain-containing protein 2, UniProt Q8TAZ6)
- PRADC1 (Protease-associated domain-containing protein 1, UniProt Q9BSG0)

hu.MAP: huMAP3_02036.1
Evidence: machine learning method evidence used in automatic assertion (ECO:0008004)

Complex: Predicted complex CMTM2-PRADC1
Complex Portal accession: CPX-24946